# Fatty acid biosynthesis - Oscillatoria nigro-viridis
KEGG pathway oni00061
Organism: Oscillatoria nigro-viridis (Prokaryotes > Bacteria > Cyanobacteriota > Phormidium)
The steps and any description are KEGG's general ones. This genome's genes are matched to them by orthology.
Class: Metabolism > Lipid metabolism

[Fatty acid biosynthesis, elongation (module M00083, complete in this genome)]
Step 1: Acetyl-[acyl-carrier protein] + Malonyl-[acyl-carrier protein] => Acetoacetyl-[acp]. Acetyl-[acyl-carrier protein] + Malonyl-[acyl-carrier protein] <=> Acetoacetyl-[acp] + CO2 + Acyl-carrier protein (R04355, EC 2.3.1.179). Catalysed by 3-oxoacyl-[acyl-carrier-protein] synthase II: Osc7112_1322, Osc7112_2221.
Step 2: Acetoacetyl-[acp] <=> (3R)-3-Hydroxybutanoyl-[acyl-carrier protein]. (3R)-3-Hydroxybutanoyl-[acyl-carrier protein] + NADP+ <=> Acetoacetyl-[acp] + NADPH + H+ (R04533, EC 1.1.1.100). Catalysed by 3-oxoacyl-[acyl-carrier protein] reductase: Osc7112_0450, Osc7112_5014.
Step 3: (3R)-3-Hydroxybutanoyl-[acyl-carrier protein] <=> But-2-enoyl-[acyl-carrier protein]. (3R)-3-Hydroxybutanoyl-[acyl-carrier protein] <=> But-2-enoyl-[acyl-carrier protein] + H2O (R04428, EC 4.2.1.59). Catalysed by 3-hydroxyacyl-[acyl-carrier-protein] dehydratase: Osc7112_4404.
Step 4: But-2-enoyl-[acyl-carrier protein] <=> Butyryl-[acp]. Butyryl-[acp] + NAD+ <=> But-2-enoyl-[acyl-carrier protein] + NADH + H+ (R04429, EC 1.3.1.9). Catalysed by enoyl-[acyl-carrier protein] reductase I: Osc7112_5424. Alternatively: Butyryl-[acp] + NADP+ <=> But-2-enoyl-[acyl-carrier protein] + NADPH + H+ (R04430, EC 1.3.1.10). Catalysed by enoyl-[acyl-carrier protein] reductase I: Osc7112_5424.
Step 5: Butyryl-[acp] + Malonyl-[acyl-carrier protein] => 3-Oxohexanoyl-[acp]. Butyryl-[acp] + Malonyl-[acyl-carrier protein] <=> 3-Oxohexanoyl-[acp] + CO2 + Acyl-carrier protein (R04952, EC 2.3.1.179). Catalysed by 3-oxoacyl-[acyl-carrier-protein] synthase II: Osc7112_1322, Osc7112_2221.
Step 6: 3-Oxohexanoyl-[acp] <=> (3R)-3-Hydroxyhexanoyl-[acyl-carrier protein]. (3R)-3-Hydroxyhexanoyl-[acyl-carrier protein] + NADP+ <=> 3-Oxohexanoyl-[acp] + NADPH + H+ (R04953, EC 1.1.1.100). Catalysed by 3-oxoacyl-[acyl-carrier protein] reductase: Osc7112_0450, Osc7112_5014.
Step 7: (3R)-3-Hydroxyhexanoyl-[acyl-carrier protein] <=> trans-Hex-2-enoyl-[acp]. (3R)-3-Hydroxyhexanoyl-[acyl-carrier protein] <=> trans-Hex-2-enoyl-[acp] + H2O (R04954, EC 4.2.1.59). Catalysed by 3-hydroxyacyl-[acyl-carrier-protein] dehydratase: Osc7112_4404.
Step 8: trans-Hex-2-enoyl-[acp] <=> Hexanoyl-[acp]. Hexanoyl-[acp] + NAD+ <=> trans-Hex-2-enoyl-[acp] + NADH + H+ (R04955, EC 1.3.1.9). Catalysed by enoyl-[acyl-carrier protein] reductase I: Osc7112_5424. Alternatively: Hexanoyl-[acp] + NADP+ <=> trans-Hex-2-enoyl-[acp] + NADPH + H+ (R04956, EC 1.3.1.10). Catalysed by enoyl-[acyl-carrier protein] reductase I: Osc7112_5424.
Step 9: Hexanoyl-[acp] + Malonyl-[acyl-carrier protein] => 3-Oxooctanoyl-[acp]. Hexanoyl-[acp] + Malonyl-[acyl-carrier protein] <=> 3-Oxooctanoyl-[acp] + CO2 + Acyl-carrier protein (R04957, EC 2.3.1.179). Catalysed by 3-oxoacyl-[acyl-carrier-protein] synthase II: Osc7112_1322, Osc7112_2221.
Step 10: 3-Oxooctanoyl-[acp] <=> (3R)-3-Hydroxyoctanoyl-[acyl-carrier protein]. (3R)-3-Hydroxyoctanoyl-[acyl-carrier protein] + NADP+ <=> 3-Oxooctanoyl-[acp] + NADPH + H+ (R04536, EC 1.1.1.100). Catalysed by 3-oxoacyl-[acyl-carrier protein] reductase: Osc7112_0450, Osc7112_5014.
Step 11: (3R)-3-Hydroxyoctanoyl-[acyl-carrier protein] <=> trans-Oct-2-enoyl-[acp]. (3R)-3-Hydroxyoctanoyl-[acyl-carrier protein] <=> trans-Oct-2-enoyl-[acp] + H2O (R04537, EC 4.2.1.59). Catalysed by 3-hydroxyacyl-[acyl-carrier-protein] dehydratase: Osc7112_4404.
Step 12: trans-Oct-2-enoyl-[acp] <=> Octanoyl-[acp]. Octanoyl-[acp] + NAD+ <=> trans-Oct-2-enoyl-[acp] + NADH + H+ (R04958, EC 1.3.1.9). Catalysed by enoyl-[acyl-carrier protein] reductase I: Osc7112_5424. Alternatively: Octanoyl-[acp] + NADP+ <=> trans-Oct-2-enoyl-[acp] + NADPH + H+ (R04959, EC 1.3.1.10). Catalysed by enoyl-[acyl-carrier protein] reductase I: Osc7112_5424.
Step 13: Octanoyl-[acp] + Malonyl-[acyl-carrier protein] => 3-Oxodecanoyl-[acp]. Octanoyl-[acp] + Malonyl-[acyl-carrier protein] <=> 3-Oxodecanoyl-[acp] + CO2 + Acyl-carrier protein (R04960, EC 2.3.1.179). Catalysed by 3-oxoacyl-[acyl-carrier-protein] synthase II: Osc7112_1322, Osc7112_2221.
Step 14: 3-Oxodecanoyl-[acp] <=> (3R)-3-Hydroxydecanoyl-[acyl-carrier protein]. (3R)-3-Hydroxydecanoyl-[acyl-carrier protein] + NADP+ <=> 3-Oxodecanoyl-[acp] + NADPH (R04534, EC 1.1.1.100). Catalysed by 3-oxoacyl-[acyl-carrier protein] reductase: Osc7112_0450, Osc7112_5014.
Step 15: (3R)-3-Hydroxydecanoyl-[acyl-carrier protein] <=> trans-Dec-2-enoyl-[acp]. (3R)-3-Hydroxydecanoyl-[acyl-carrier protein] <=> trans-Dec-2-enoyl-[acp] + H2O (R04535, EC 4.2.1.59). Catalysed by 3-hydroxyacyl-[acyl-carrier-protein] dehydratase: Osc7112_4404.
Step 16: trans-Dec-2-enoyl-[acp] <=> Decanoyl-[acp]. Decanoyl-[acp] + NAD+ <=> trans-Dec-2-enoyl-[acp] + NADH + H+ (R04961, EC 1.3.1.9). Catalysed by enoyl-[acyl-carrier protein] reductase I: Osc7112_5424. Alternatively: Decanoyl-[acp] + NADP+ <=> trans-Dec-2-enoyl-[acp] + NADPH + H+ (R04962, EC 1.3.1.10). Catalysed by enoyl-[acyl-carrier protein] reductase I: Osc7112_5424.
Step 17: Decanoyl-[acp] + Malonyl-[acyl-carrier protein] => 3-Oxododecanoyl-[acp]. Decanoyl-[acp] + Malonyl-[acyl-carrier protein] <=> 3-Oxododecanoyl-[acp] + CO2 + Acyl-carrier protein (R04963, EC 2.3.1.179). Catalysed by 3-oxoacyl-[acyl-carrier-protein] synthase II: Osc7112_1322, Osc7112_2221.
Step 18: 3-Oxododecanoyl-[acp] <=> (3R)-3-Hydroxydodecanoyl-[acyl-carrier protein]. (3R)-3-Hydroxydodecanoyl-[acyl-carrier protein] + NADP+ <=> 3-Oxododecanoyl-[acp] + NADPH + H+ (R04964, EC 1.1.1.100). Catalysed by 3-oxoacyl-[acyl-carrier protein] reductase: Osc7112_0450, Osc7112_5014.
Step 19: (3R)-3-Hydroxydodecanoyl-[acyl-carrier protein] <=> trans-Dodec-2-enoyl-[acp]. (3R)-3-Hydroxydodecanoyl-[acyl-carrier protein] <=> trans-Dodec-2-enoyl-[acp] + H2O (R04965, EC 4.2.1.59). Catalysed by 3-hydroxyacyl-[acyl-carrier-protein] dehydratase: Osc7112_4404.
Step 20: trans-Dodec-2-enoyl-[acp] <=> Dodecanoyl-[acyl-carrier protein]. Dodecanoyl-[acyl-carrier protein] + NAD+ <=> trans-Dodec-2-enoyl-[acp] + NADH + H+ (R04724, EC 1.3.1.9). Catalysed by enoyl-[acyl-carrier protein] reductase I: Osc7112_5424. Alternatively: Dodecanoyl-[acyl-carrier protein] + NADP+ <=> trans-Dodec-2-enoyl-[acp] + NADPH + H+ (R04725, EC 1.3.1.10). Catalysed by enoyl-[acyl-carrier protein] reductase I: Osc7112_5424.
Step 21: Dodecanoyl-[acyl-carrier protein] + Malonyl-[acyl-carrier protein] => 3-Oxotetradecanoyl-[acp]. Dodecanoyl-[acyl-carrier protein] + Malonyl-[acyl-carrier protein] <=> 3-Oxotetradecanoyl-[acp] + CO2 + Acyl-carrier protein (R04726, EC 2.3.1.179). Catalysed by 3-oxoacyl-[acyl-carrier-protein] synthase II: Osc7112_1322, Osc7112_2221.
Step 22: 3-Oxotetradecanoyl-[acp] <=> (3R)-3-Hydroxytetradecanoyl-[acyl-carrier protein]. (3R)-3-Hydroxytetradecanoyl-[acyl-carrier protein] + NADP+ <=> 3-Oxotetradecanoyl-[acp] + NADPH + H+ (R04566, EC 1.1.1.100). Catalysed by 3-oxoacyl-[acyl-carrier protein] reductase: Osc7112_0450, Osc7112_5014.
Step 23: (3R)-3-Hydroxytetradecanoyl-[acyl-carrier protein] <=> trans-Tetradec-2-enoyl-[acp]. (3R)-3-Hydroxytetradecanoyl-[acyl-carrier protein] <=> trans-Tetradec-2-enoyl-[acp] + H2O (R04568, EC 4.2.1.59). Catalysed by 3-hydroxyacyl-[acyl-carrier-protein] dehydratase: Osc7112_4404.
Step 24: trans-Tetradec-2-enoyl-[acp] <=> Tetradecanoyl-[acp]. Tetradecanoyl-[acp] + NAD+ <=> trans-Tetradec-2-enoyl-[acp] + NADH + H+ (R04966, EC 1.3.1.9). Catalysed by enoyl-[acyl-carrier protein] reductase I: Osc7112_5424. Alternatively: Tetradecanoyl-[acp] + NADP+ <=> trans-Tetradec-2-enoyl-[acp] + NADPH + H+ (R04967, EC 1.3.1.10). Catalysed by enoyl-[acyl-carrier protein] reductase I: Osc7112_5424.
Step 25: Tetradecanoyl-[acp] + Malonyl-[acyl-carrier protein] => 3-Oxohexadecanoyl-[acp]. Tetradecanoyl-[acp] + Malonyl-[acyl-carrier protein] <=> 3-Oxohexadecanoyl-[acp] + CO2 + Acyl-carrier protein (R04968, EC 2.3.1.179). Catalysed by 3-oxoacyl-[acyl-carrier-protein] synthase II: Osc7112_1322, Osc7112_2221.
Step 26: 3-Oxohexadecanoyl-[acp] <=> (3R)-3-Hydroxypalmitoyl-[acyl-carrier protein]. (3R)-3-Hydroxypalmitoyl-[acyl-carrier protein] + NADP+ <=> 3-Oxohexadecanoyl-[acp] + NADPH + H+ (R04543, EC 1.1.1.100). Catalysed by 3-oxoacyl-[acyl-carrier protein] reductase: Osc7112_0450, Osc7112_5014.
Step 27: (3R)-3-Hydroxypalmitoyl-[acyl-carrier protein] <=> trans-Hexadec-2-enoyl-[acp]. (3R)-3-Hydroxypalmitoyl-[acyl-carrier protein] <=> trans-Hexadec-2-enoyl-[acp] + H2O (R04544, EC 4.2.1.59). Catalysed by 3-hydroxyacyl-[acyl-carrier-protein] dehydratase: Osc7112_4404.
Step 28: trans-Hexadec-2-enoyl-[acp] <=> Hexadecanoyl-[acp]. Hexadecanoyl-[acp] + NAD+ <=> trans-Hexadec-2-enoyl-[acp] + NADH + H+ (R04969, EC 1.3.1.9). Catalysed by enoyl-[acyl-carrier protein] reductase I: Osc7112_5424. Alternatively: Hexadecanoyl-[acp] + NADP+ <=> trans-Hexadec-2-enoyl-[acp] + NADPH + H+ (R04970, EC 1.3.1.10). Catalysed by enoyl-[acyl-carrier protein] reductase I: Osc7112_5424.

[Fatty acid biosynthesis, initiation (module M00082, complete in this genome)]
Step 1: Acetyl-CoA <=> Malonyl-CoA. ATP + Acetyl-CoA + HCO3- <=> ADP + Orthophosphate + Malonyl-CoA (R00742, EC 6.4.1.2). Catalysed by acetyl-CoA carboxylase, biotin carboxylase subunit: Osc7112_3323; acetyl-CoA carboxylase carboxyl transferase subunit alpha: Osc7112_0946; acetyl-CoA carboxylase carboxyl transferase subunit beta: Osc7112_4838; acetyl-CoA carboxylase biotin carboxyl carrier protein: Osc7112_1364.
Step 2: Malonyl-CoA => Malonyl-[acyl-carrier protein]. Malonyl-CoA + Acyl-carrier protein <=> CoA + Malonyl-[acyl-carrier protein] (R01626, EC 2.3.1.39). Catalysed by [acyl-carrier-protein] S-malonyltransferase: Osc7112_1350.
Step 3: From the substrate of step 1: Acetyl-CoA => Acetyl-[acyl-carrier protein]. Reaction R01624. No gene is listed for this step.
Step 4: Acetyl-[acyl-carrier protein] + Malonyl-[acyl-carrier protein] => Acetoacetyl-[acp]. Reaction R04355 (Osc7112_1322, Osc7112_2221), as in step 1 of module M00083.
Alternative to steps 3-4: Acetyl-CoA + Malonyl-[acyl-carrier protein] => Acetoacetyl-[acp]. Acetyl-CoA + Malonyl-[acyl-carrier protein] <=> Acetoacetyl-[acp] + CoA + CO2 (R10707, EC 2.3.1.180). Catalysed by 3-oxoacyl-[acyl-carrier-protein] synthase III: Osc7112_1351.

[Further reactions]
Hexadecanoic acid => Palmitoyl-CoA. ATP + Hexadecanoic acid + CoA <=> AMP + Palmitoyl-CoA + Diphosphate (R01280, EC 6.2.1.3). Catalysed by long-chain-fatty-acid---CoA ligase: Osc7112_6076.
Acyl-[acyl-carrier protein] + Malonyl-[acyl-carrier protein] => 3-Oxoacyl-[acyl-carrier protein]. Acyl-[acyl-carrier protein] + Malonyl-[acyl-carrier protein] <=> 3-Oxoacyl-[acyl-carrier protein] + CO2 + Acyl-carrier protein (R02768, EC 2.3.1.179). Catalysed by 3-oxoacyl-[acyl-carrier-protein] synthase II: Osc7112_1322, Osc7112_2221.
3-Oxoacyl-[acyl-carrier protein] <=> (3R)-3-Hydroxyacyl-[acyl-carrier protein]. (3R)-3-Hydroxyacyl-[acyl-carrier protein] + NADP+ <=> 3-Oxoacyl-[acyl-carrier protein] + NADPH + H+ (R02767, EC 1.1.1.100). Catalysed by 3-oxoacyl-[acyl-carrier protein] reductase: Osc7112_0450, Osc7112_5014.
(3R)-3-Hydroxyacyl-[acyl-carrier protein] <=> trans-2,3-Dehydroacyl-[acyl-carrier protein]. (3R)-3-Hydroxyacyl-[acyl-carrier protein] <=> trans-2,3-Dehydroacyl-[acyl-carrier protein] + H2O (R10208, EC 4.2.1.59). Catalysed by 3-hydroxyacyl-[acyl-carrier-protein] dehydratase: Osc7112_4404.
trans-2,3-Dehydroacyl-[acyl-carrier protein] <=> Acyl-[acyl-carrier protein]. Acyl-[acyl-carrier protein] + NAD+ <=> trans-2,3-Dehydroacyl-[acyl-carrier protein] + NADH + H+ (R01403, EC 1.3.1.9). Catalysed by enoyl-[acyl-carrier protein] reductase I: Osc7112_5424.
trans-2,3-Dehydroacyl-[acyl-carrier protein] <=> Acyl-[acyl-carrier protein]. Acyl-[acyl-carrier protein] + NADP+ <=> trans-2,3-Dehydroacyl-[acyl-carrier protein] + NADPH + H+ (R01404, EC 1.3.1.10). Catalysed by enoyl-[acyl-carrier protein] reductase I: Osc7112_5424.
Hexadecanoyl-[acp] + Malonyl-[acyl-carrier protein] => 3-Oxostearoyl-[acp]. Hexadecanoyl-[acp] + Malonyl-[acyl-carrier protein] <=> 3-Oxostearoyl-[acp] + Acyl-carrier protein + CO2 (R07762, EC 2.3.1.179). Catalysed by 3-oxoacyl-[acyl-carrier-protein] synthase II: Osc7112_1322, Osc7112_2221.
3-Oxostearoyl-[acp] <=> (3R)-3-Hydroxyoctadecanoyl-[acyl-carrier protein]. 3-Oxostearoyl-[acp] + NADPH + H+ <=> (3R)-3-Hydroxyoctadecanoyl-[acyl-carrier protein] + NADP+ (R07763, EC 1.1.1.100). Catalysed by 3-oxoacyl-[acyl-carrier protein] reductase: Osc7112_0450, Osc7112_5014.
(3R)-3-Hydroxyoctadecanoyl-[acyl-carrier protein] <=> (2E)-Octadecenoyl-[acp]. (3R)-3-Hydroxyoctadecanoyl-[acyl-carrier protein] <=> (2E)-Octadecenoyl-[acp] + H2O (R07764, EC 2.3.1.-, 4.2.1.-). Catalysed by 3-hydroxyacyl-[acyl-carrier-protein] dehydratase: Osc7112_4404.
(2E)-Octadecenoyl-[acp] <=> Octadecanoyl-[acyl-carrier protein]. (2E)-Octadecenoyl-[acp] + NADH + H+ <=> Octadecanoyl-[acyl-carrier protein] + NAD+ (R07765, EC 1.3.1.9). Catalysed by enoyl-[acyl-carrier protein] reductase I: Osc7112_5424.
Long-chain fatty acid => Long-chain acyl-CoA. ATP + Long-chain fatty acid + CoA <=> AMP + Diphosphate + Long-chain acyl-CoA (R00390, EC 6.2.1.3). Catalysed by long-chain-fatty-acid---CoA ligase: Osc7112_6076.

[Other genes on the map]
Osc7112_2222: Acyl carrier protein [K02078]
Osc7112_6543: hypothetical protein [K02078]

[Modules complete in this genome]
beta-Oxidation, acyl-CoA synthesis (M00086)
Fatty acid biosynthesis, initiation (M00082)
Fatty acid biosynthesis, elongation (M00083)
